# RNA processing > ribonuclease activities

Organism: Carpinus fangiana
Source: MapMan bin assignment (PLAZA 5.0)

RNA processing > ribonuclease activities > endoribonuclease (RNase Z) (4):
Cfa002112, Cfa014295, Cfa018982, Cfa022664

RNA processing > ribonuclease activities > protein-only ribonuclease (RNase P) (3):
Cfa003239 Cfa010048 Cfa020776

RNA processing > ribonuclease activities > RNA-dependent RNase P complex (12):
Cfa000618, Cfa002556, Cfa004172, Cfa004914, Cfa011418, Cfa013198, Cfa013996, Cfa014102, Cfa016130, Cfa017510, Cfa025603, Cfa027026

Identifier: 16.6
Parent bin: RNA processing
Child terms with annotated genes: RNA processing > ribonuclease activities > endoribonuclease (RNase Z) (4); RNA processing > ribonuclease activities > protein-only ribonuclease (RNase P) (3); RNA processing > ribonuclease activities > RNA-dependent RNase P complex (12)
